Photobacterium_phosphoreum_MAG_01_testmultiplegenomes (TheMEMOLab/SalmonMicrobialGenomeAtlas_SMGA): Pyrimidine synthesis
Organism: Photobacterium phosphoreum
5 reactions and 6 genes.

1. Carbamoyl-Phosphate Synthase (Glutamine-Hydrolysing), EC 6.3.5.5
   2 ATP + L-glutamine + Water + Bicarbonate → 2 ADP + Carbamoyl phosphate + L-glutamate + 2 proton + hydrogenphosphate  (cytosol)
   Genes: Photobacterium_phosphoreum_MAG_01__testmultiplegenomes.RAST.CDS.1271 and Photobacterium_phosphoreum_MAG_01__testmultiplegenomes.RAST.CDS.1272

2. aspartate carbamoyltransferase, EC 2.1.3.2
   L-aspartate + Carbamoyl phosphate → N-Carbamoyl-L-aspartate + proton + hydrogenphosphate  (cytosol)
   Genes: Photobacterium_phosphoreum_MAG_01__testmultiplegenomes.RAST.CDS.1053 or Photobacterium_phosphoreum_MAG_01__testmultiplegenomes.RAST.CDS.1054

3. CTP Synthase (Glutamine), EC 6.3.4.2
   ATP + L-glutamine + Water + UTP → ADP + CTP + L-glutamate + 2 proton + hydrogenphosphate  (cytosol)
   Genes: Photobacterium_phosphoreum_MAG_01__testmultiplegenomes.RAST.CDS.367

4. Orotidine-5-phosphate pyrophosphate phosphoribosyltransferase
   Orotate + 5-Phospho-alpha-D-ribose 1-diphosphate → Orotidine 5-phosphate + Diphosphate  (cytosol)
   Genes: Photobacterium_phosphoreum_MAG_01__testmultiplegenomes.RAST.CDS.135

5. thymidine kinase GTPThymidine
   GTP + Thymidine → dTMP + GDP + proton  (cytosol)